DNA damage response > base excision repair (BER) > flap structure-specific endonuclease (FEN1)
Tripterygium wilfordii, MapMan bin assignment (PLAZA 5.0)

Identifier: 14.5.8
Parent bin: DNA damage response > base excision repair (BER)

Genes assigned to this bin (2):
- TWI56G0733
- TWI12G0833
